A KEGG organism pathway
Organism: Actinomyces lilanjuaniae (Prokaryotes > Bacteria > Actinomycetota > Actinomyces)
Projected from a reference pathway through KEGG orthologs, so not all of it need apply to this organism.
Only part of this genome's gene assignments is listed here.

Reactions
- Succinate + Quinone => Fumarate + Hydroquinone. Quinone + Succinate <=> Hydroquinone + Fumarate (R02164, EC 1.3.5.1). Catalysed by succinate dehydrogenase flavoprotein subunit: D5R93_03425; succinate dehydrogenase iron-sulfur subunit: D5R93_03430; succinate dehydrogenase cytochrome b subunit: D5R93_03420.
- Ubiquinone + NADH + H+ => Ubiquinol + NAD+. Ubiquinone + NADH + H+ + 4 H+ <=> Ubiquinol + NAD+ + 4 H+ (R11945, EC 7.1.1.2). Catalysed by NADH-quinone oxidoreductase subunit E: nuoE (D5R93_10305); NADH-quinone oxidoreductase subunit H: nuoH (D5R93_10290); NADH-quinone oxidoreductase subunit I: nuoI (D5R93_10285); NADH-quinone oxidoreductase subunit K: nuoK (D5R93_10275); NADH-quinone oxidoreductase subunit N: nuoN (D5R93_10260).

Other genes on the map
- atpB (D5R93_09560): F-type H+-transporting ATPase subunit a [K02108]
- D5R93_09550: F0F1 ATP synthase subunit B [K02109]
- atpE (D5R93_09555): F-type H+-transporting ATPase subunit c [K02110]
- atpD (D5R93_09530): F-type H+/Na+-transporting ATPase subunit beta [K02112; EC 7.1.2.2, 7.2.2.1]

Name of this pathway: Oxidative phosphorylation - Actinomyces lilanjuaniae
KEGG pathway alil00190
Class: Metabolism > Energy metabolism
